A KEGG organism pathway
Organism: Serratia ureilytica (Prokaryotes > Bacteria > Enterobacteria > Serratia)
Derived from the reference map by orthology, which does not show that the pathway is active here.

Interactions and regulation (reference wiring, genes placed by orthology):
* Key: -> activation, -| inhibition, => induced expression, =| repressed expression, --- binding, -+- dissociation, ..> indirect effect, -/- lost interaction, ... state change.
* cheA -> cheY; J0X03_09070 [cheB] (phosphorylation)
* J0X03_09070 [cheB] -> tsr group (tsr, J0X03_16430 [mcp], J0X03_12145 [tsr], J0X03_21955 [tsr], J0X03_23590 [tar], J0X03_09060 [tap], J0X03_22255 [tap]) (demethylation, inhibition)
* tsr group -> the complex of cheW + cheA
* cheY ..> the complex of fliN + fliM + fliG
* the complex of fliN + fliM + fliG ..> the complex of motA + motB
* cheR -> tsr group (methylation, inhibition)
* cheZ -| cheY (dephosphorylation)
* fliN -| cheY (dephosphorylation)
* Maltose -> malE
* malE -> J0X03_23590 [tar]
* J0X03_23590 [tar] -> the complex of cheW + cheA
* D-Ribose -> rbsB/J0X03_07510 [rbsB]/J0X03_11720 [rbsB]
* D-Galactose -> mglB
* Dipeptide -> J0X03_06285 [dppA]/J0X03_19250 [dppA]/J0X03_23345 [dppA]
* J0X03_06285 [dppA]/J0X03_19250 [dppA]/J0X03_23345 [dppA] -> J0X03_09060 [tap]/J0X03_22255 [tap]
* J0X03_09060 [tap]/J0X03_22255 [tap] -> the complex of cheW + cheA
* Serine -> tsr/J0X03_12145 [tsr]/J0X03_21955 [tsr]
* tsr/J0X03_12145 [tsr]/J0X03_21955 [tsr] -> the complex of cheW + cheA
* L-Aspartate -> J0X03_23590 [tar]

Genes:
* J0X03_16430: PAS domain-containing methyl-accepting chemotaxis protein [K03406]
* tsr (J0X03_09055): methyl-accepting chemotaxis protein [K05874]
* J0X03_12145: Tar ligand binding domain-containing protein [K05874]
* J0X03_21955: Tar ligand binding domain-containing protein [K05874]
* J0X03_23590: methyl-accepting chemotaxis protein [K05875]
* J0X03_09060: Tar ligand binding domain-containing protein [K05877]
* J0X03_22255: Tar ligand binding domain-containing protein [K05877]
* malE (J0X03_01920): maltose/maltodextrin ABC transporter substrate-binding protein MalE [K10108]
* J0X03_07510: ABC transporter substrate-binding protein [K10439]
* J0X03_11720: substrate-binding domain-containing protein [K10439]
* rbsB (J0X03_24040): ribose ABC transporter substrate-binding protein RbsB [K10439]
* mglB (J0X03_16035): galactose/glucose ABC transporter substrate-binding protein MglB [K10540]
* J0X03_06285: ABC transporter substrate-binding protein [K12368]
* J0X03_19250: ABC transporter substrate-binding protein [K12368]
* J0X03_23345: ABC transporter substrate-binding protein [K12368]
* cheA (J0X03_09045): chemotaxis protein CheA [K03407; EC 2.7.13.3]
* cheW (J0X03_09050): chemotaxis protein CheW [K03408]
* cheY (J0X03_09075): chemotaxis response regulator CheY [K03413]
* cheZ (J0X03_09080): protein phosphatase CheZ [K03414]
* J0X03_09070: chemotaxis response regulator protein-glutamate methylesterase [K03412; EC 3.1.1.61, 3.5.1.44]
* cheR (J0X03_09065): protein-glutamate O-methyltransferase CheR [K00575; EC 2.1.1.80]
* fliG (J0X03_09240): flagellar motor switch protein FliG [K02410]
* fliM (J0X03_09210): flagellar motor switch protein FliM [K02416]
* fliN (J0X03_09205): flagellar motor switch protein FliN [K02417]
* motA (J0X03_09035): flagellar motor stator protein MotA [K02556]
* motB (J0X03_09040): flagellar motor protein MotB [K02557]

Name of this pathway: Bacterial chemotaxis - Serratia ureilytica
KEGG pathway suri02030
Class: Cellular Processes > Cell motility
